RNA processing > RNA surveillance > exosome complex > EXO9 core complex > component CSL4
Hordeum vulgare, MapMan bin assignment (PLAZA 5.0)

Identifier: 16.4.1.1.8
Parent bin: RNA processing > RNA surveillance > exosome complex > EXO9 core complex

Genes assigned to this bin (1):
- Horvu_MOREX_5H01G524100
